Protoporphyrin-IX biosynthesis in Phellinidium pouzarii

Class: Porphyrin-containing compound metabolism. Proteins placed by automatic annotation (unreviewed entries).

Sub-pathway: 5-aminolevulinate from glycine
Step 1 of 1: 5-aminolevulinate synthase (EC 2.3.1.37). Genes: EW145_g607 (A0A4S4LHQ6)
  succinyl-CoA + glycine + H(+) = 5-aminolevulinate + CO2 + CoA [RHEA:12921]

Sub-pathway: coproporphyrinogen-III from 5-aminolevulinate
Step 1 of 4: porphobilinogen synthase (EC 4.2.1.24). Genes: EW145_g2224 (A0A4S4LBK8)
  2 5-aminolevulinate = porphobilinogen + 2 H2O + H(+) [RHEA:24064]

Sub-pathway: protoporphyrin-IX from protoporphyrinogen-IX
Step 1 of 1: protoporphyrinogen oxidase (EC 1.3.3.4). Genes: EW145_g6562 (A0A4S4KXD1)
  protoporphyrinogen IX + 3 O2 = protoporphyrin IX + 3 H2O2 [RHEA:25576]

Not placed at a step:
Other members. Genes: EW145_g5359 (A0A4S4L0E6), EW145_g4044 (A0A4S4L6D0), EW145_g717 (A0A4S4LHX5)
